A KEGG organism pathway
Organism: Aeromonas rivipollensis (Prokaryotes > Bacteria > other Gammaproteobacteria > Aeromonas)
The steps and any description are KEGG's general ones. This genome's genes are matched to them by orthology.

## Reactions
* UDP-N-acetyl-alpha-D-glucosamine => UDP-N-acetyl-3-(1-carboxyvinyl)-D-glucosamine. Phosphoenolpyruvate + UDP-N-acetyl-alpha-D-glucosamine <=> UDP-N-acetyl-3-(1-carboxyvinyl)-D-glucosamine + Orthophosphate (R00660, EC 2.5.1.7). Catalysed by UDP-N-acetylglucosamine 1-carboxyvinyltransferase: murA (C7N77_06070).
* UDP-N-acetyl-3-(1-carboxyvinyl)-D-glucosamine => UDP-N-acetylmuramate. UDP-N-acetylmuramate + NAD+ <=> UDP-N-acetyl-3-(1-carboxyvinyl)-D-glucosamine + NADH + H+ (R03191, EC 1.3.1.98). Catalysed by UDP-N-acetylmuramate dehydrogenase: C7N77_05550.
* UDP-N-acetylmuramate => UDP-N-acetylmuramoyl-L-alanine. ATP + UDP-N-acetylmuramate + L-Alanine <=> ADP + Orthophosphate + UDP-N-acetylmuramoyl-L-alanine (R03193, EC 6.3.2.8). Catalysed by UDP-N-acetylmuramate--alanine ligase: C7N77_06335.
* UDP-N-acetylmuramoyl-L-alanine => UDP-N-acetylmuramoyl-L-alanyl-D-glutamate. ATP + UDP-N-acetylmuramoyl-L-alanine + D-Glutamate <=> ADP + Orthophosphate + UDP-N-acetylmuramoyl-L-alanyl-D-glutamate (R02783, EC 6.3.2.9). Catalysed by UDP-N-acetylmuramoylalanine--D-glutamate ligase: C7N77_06320.
* UDP-N-acetylmuramoyl-L-alanyl-gamma-D-glutamyl-L-lysine + D-Alanyl-D-alanine => UDPMurNAc(oyl-L-Ala-D-gamma-Glu-L-Lys-D-Ala-D-Ala). ATP + UDP-N-acetylmuramoyl-L-alanyl-gamma-D-glutamyl-L-lysine + D-Alanyl-D-alanine <=> ADP + Orthophosphate + UDPMurNAc(oyl-L-Ala-D-gamma-Glu-L-Lys-D-Ala-D-Ala) (R04573, EC 6.3.2.10). Catalysed by UDP-N-acetylmuramoyl-tripeptide--D-alanyl-D-alanine ligase: C7N77_06310.
* UDPMurNAc(oyl-L-Ala-D-gamma-Glu-L-Lys-D-Ala-D-Ala) + di-trans,poly-cis-Undecaprenyl phosphate => MurAc(oyl-L-Ala-D-gamma-Glu-L-Lys-D-Ala-D-Ala)-diphospho-undecaprenol. UDPMurNAc(oyl-L-Ala-D-gamma-Glu-L-Lys-D-Ala-D-Ala) + di-trans,poly-cis-Undecaprenyl phosphate <=> UMP + MurAc(oyl-L-Ala-D-gamma-Glu-L-Lys-D-Ala-D-Ala)-diphospho-undecaprenol (R05629, EC 2.7.8.13). Catalysed by phospho-N-acetylmuramoyl-pentapeptide-transferase: C7N77_06315.
* MurAc(oyl-L-Ala-D-gamma-Glu-L-Lys-D-Ala-D-Ala)-diphospho-undecaprenol => Undecaprenyl-diphospho-N-acetylmuramoyl-(N-acetylglucosamine)-L-alanyl-gamma-D-glutamyl-L-lysyl-D-alanyl-D-alanine. MurAc(oyl-L-Ala-D-gamma-Glu-L-Lys-D-Ala-D-Ala)-diphospho-undecaprenol + UDP-N-acetyl-alpha-D-glucosamine <=> Undecaprenyl-diphospho-N-acetylmuramoyl-(N-acetylglucosamine)-L-alanyl-gamma-D-glutamyl-L-lysyl-D-alanyl-D-alanine + UDP (R05662, EC 2.4.1.227). Catalysed by UDP-N-acetylglucosamine--N-acetylmuramyl-(pentapeptide) pyrophosphoryl-undecaprenol N-acetylglucosamine transferase: murG (C7N77_06330).
* UDP-N-acetylmuramoyl-L-alanyl-D-glutamate => UDP-N-acetylmuramoyl-L-alanyl-gamma-D-glutamyl-meso-2,6-diaminopimelate. ATP + UDP-N-acetylmuramoyl-L-alanyl-D-glutamate + meso-2,6-Diaminoheptanedioate <=> ADP + Orthophosphate + UDP-N-acetylmuramoyl-L-alanyl-gamma-D-glutamyl-meso-2,6-diaminopimelate (R02788, EC 6.3.2.13). Catalysed by UDP-N-acetylmuramoyl-L-alanyl-D-glutamate--2,6-diaminopimelate ligase: C7N77_06305.
* UDP-N-acetylmuramoyl-L-alanyl-gamma-D-glutamyl-meso-2,6-diaminopimelate + D-Alanyl-D-alanine => UDP-N-acetylmuramoyl-L-alanyl-D-glutamyl-6-carboxy-L-lysyl-D-alanyl-D-alanine. ATP + UDP-N-acetylmuramoyl-L-alanyl-gamma-D-glutamyl-meso-2,6-diaminopimelate + D-Alanyl-D-alanine <=> ADP + Orthophosphate + UDP-N-acetylmuramoyl-L-alanyl-D-glutamyl-6-carboxy-L-lysyl-D-alanyl-D-alanine (R04617, EC 6.3.2.10). Catalysed by UDP-N-acetylmuramoyl-tripeptide--D-alanyl-D-alanine ligase: C7N77_06310.
* UDP-N-acetylmuramoyl-L-alanyl-D-glutamyl-6-carboxy-L-lysyl-D-alanyl-D-alanine + di-trans,poly-cis-Undecaprenyl phosphate => Undecaprenyl-diphospho-N-acetylmuramoyl-L-alanyl-D-glutamyl-meso-2,6-diaminopimeloyl-D-alanyl-D-alanine. UDP-N-acetylmuramoyl-L-alanyl-D-glutamyl-6-carboxy-L-lysyl-D-alanyl-D-alanine + di-trans,poly-cis-Undecaprenyl phosphate <=> UMP + Undecaprenyl-diphospho-N-acetylmuramoyl-L-alanyl-D-glutamyl-meso-2,6-diaminopimeloyl-D-alanyl-D-alanine (R05630, EC 2.7.8.13). Catalysed by phospho-N-acetylmuramoyl-pentapeptide-transferase: C7N77_06315.
* Undecaprenyl-diphospho-N-acetylmuramoyl-L-alanyl-D-glutamyl-meso-2,6-diaminopimeloyl-D-alanyl-D-alanine => Undecaprenyl-diphospho-N-acetylmuramoyl-(N-acetylglucosamine)-L-alanyl-D-glutamyl-meso-2,6-diaminopimeloyl-D-alanyl-D-alanine. Undecaprenyl-diphospho-N-acetylmuramoyl-L-alanyl-D-glutamyl-meso-2,6-diaminopimeloyl-D-alanyl-D-alanine + UDP-N-acetyl-alpha-D-glucosamine <=> Undecaprenyl-diphospho-N-acetylmuramoyl-(N-acetylglucosamine)-L-alanyl-D-glutamyl-meso-2,6-diaminopimeloyl-D-alanyl-D-alanine + UDP (R05032, EC 2.4.1.227). Catalysed by UDP-N-acetylglucosamine--N-acetylmuramyl-(pentapeptide) pyrophosphoryl-undecaprenol N-acetylglucosamine transferase: murG.
* UDP-N-acetyl-3-(1-carboxyvinyl)-D-glucosamine => UDP-N-acetylmuramate. UDP-N-acetylmuramate + NADP+ <=> UDP-N-acetyl-3-(1-carboxyvinyl)-D-glucosamine + NADPH + H+ (R03192, EC 1.3.1.98). Catalysed by UDP-N-acetylmuramate dehydrogenase: C7N77_05550.
* D-Alanine <=> D-Alanyl-D-alanine. ATP + 2 D-Alanine <=> ADP + Orthophosphate + D-Alanyl-D-alanine (R01150, EC 6.3.2.4). Catalysed by D-alanine-D-alanine ligase: C7N77_13540.
* trans,trans-Farnesyl diphosphate => di-trans,poly-cis-Undecaprenyl diphosphate. trans,trans-Farnesyl diphosphate + 8 Isopentenyl diphosphate <=> di-trans,poly-cis-Undecaprenyl diphosphate + 8 Diphosphate (R06447, EC 2.5.1.31). Catalysed by undecaprenyl diphosphate synthase: uppS (C7N77_09260).
* di-trans,poly-cis-Undecaprenyl diphosphate => di-trans,poly-cis-Undecaprenyl phosphate. di-trans,poly-cis-Undecaprenyl diphosphate + H2O <=> di-trans,poly-cis-Undecaprenyl phosphate + Orthophosphate (R05627, EC 3.6.1.27). Catalysed by undecaprenyl-diphosphatase: C7N77_05230; undecaprenyl-diphosphatase: C7N77_07975.

## Other genes on the map
* C7N77_14790: monofunctional biosynthetic peptidoglycan transglycosylase [K03814; EC 2.4.99.28]
* C7N77_19350: penicillin-sensitive transpeptidase [K05366; EC 2.4.99.28, 3.4.16.4]
* mrcB (C7N77_07815): penicillin-binding protein 1B [K05365; EC 2.4.99.28, 3.4.16.4]
* pbpC (C7N77_17225): penicillin-binding protein 1C [K05367; EC 2.4.99.28]
* mrdA (C7N77_19640): penicillin-binding protein 2 [K05515; EC 3.4.16.4]
* C7N77_06300: peptidoglycan glycosyltransferase FtsI [K03587; EC 3.4.16.4]
* C7N77_19660: D-alanyl-D-alanine carboxypeptidase [K07258; EC 3.4.16.4]
* dacB (C7N77_17005): D-alanyl-D-alanine carboxypeptidase/D-alanyl-D-alanine-endopeptidase [K07259; EC 3.4.16.4, 3.4.21.-]
* C7N77_10415: hypothetical protein [K04478; EC 2.4.99.28]

The pathway described above: Peptidoglycan biosynthesis - Aeromonas rivipollensis
KEGG pathway arv00550
Class: Metabolism > Glycan biosynthesis and metabolism

Peptidoglycan is a macromolecule made of long aminosugar strands cross-linked by short peptides. It forms the cell wall in bacteria surrounding the cytoplasmic membrane. The glycan strands are typically comprised of repeating N-acetylglucosamine (GlcNAc) and N-acetylmuramic acid (MurNAc) disaccharides. Each MurNAc is linked to a peptide of three to five amino acid residues. Disaccharide subunits are first assembled on the cytoplasmic side of the bacterial membrane on a polyisoprenoid anchor (lipid I and II). Polymerization of disaccharide subunits by transglycosylases and cross-linking of glycan strands by transpeptidases occur on the other side of the membrane. Bacterial cell wall biosynthesis inhibitors form a major class of antibiotics.
